# Protein biosynthesis > ribosome biogenesis > large ribosomal subunit (LSU) > LSU proteome > component RPL22

Organism: Citrus clementina
Source: MapMan bin assignment (PLAZA 5.0)

Genes assigned to this bin (2):
- LOC18032789 (60S ribosomal protein L22-3)
- LOC18045886 (60S ribosomal protein L22-2)

Identifier: 17.1.2.1.22
Parent bin: Protein biosynthesis > ribosome biogenesis > large ribosomal subunit (LSU) > LSU proteome
